Threonine and Lysine Metabolism in Streptomyces griseoplanus NRRL B 3064
Subsystem of EMBL GEMs Streptomyces griseoplanus NRRL B 3064, a genome-scale metabolic model of Streptomyces griseoplanus NRRL B 3064. It holds 14 reactions and 18 genes.
The model file names no subsystems; reactions are grouped by the subsystem or pathway that their identifiers have in BiGG, VMH, KEGG or MetaCyc, so a group may be only a fragment of its pathway.

1. Aspartate kinase, EC 2.7.2.4
   L-Aspartate + ATP <=> 4-Phospho-L-aspartate + ADP  (cytosol)
   Genes: WP_055589991.1

2. Aspartate-semialdehyde dehydrogenase, EC 1.2.1.11
   L-Aspartate 4-semialdehyde + Nicotinamide adenine dinucleotide phosphate + Phosphate <=> 4-Phospho-L-aspartate + H+ + Nicotinamide adenine dinucleotide phosphate - reduced  (cytosol)
   Genes: WP_055589992.1

3. L-allo-threonine dehydrogenase, EC 1.1.1.381
   L-Allo-threonine + Nicotinamide adenine dinucleotide phosphate <=> L-2-Amino-3-oxobutanoate + H+ + Nicotinamide adenine dinucleotide phosphate - reduced  (cytosol)
   Genes: WP_055588884.1

4. Homoserine dehydrogenase (NADPH), EC 1.1.1.3
   L-Homoserine + Nicotinamide adenine dinucleotide phosphate <=> L-Aspartate 4-semialdehyde + H+ + Nicotinamide adenine dinucleotide phosphate - reduced  (cytosol)
   Genes: WP_055589843.1

5. Dihydrodipicolinate synthase
   L-Aspartate 4-semialdehyde + Pyruvate => 2,3-Dihydrodipicolinate + H+ + 2 H2O  (cytosol)
   Genes: WP_055589703.1

6. Dihydrodipicolinate reductase (NADPH), EC 1.3.1.26
   2,3-Dihydrodipicolinate + H+ + Nicotinamide adenine dinucleotide phosphate - reduced => Nicotinamide adenine dinucleotide phosphate + 2,3,4,5-Tetrahydrodipicolinate  (cytosol)
   Genes: WP_055589707.1

7. Tetrahydrodipicolinate succinylase, EC 2.3.1.117
   H2O + Succinyl-CoA + 2,3,4,5-Tetrahydrodipicolinate => Coenzyme A + N-Succinyl-2-L-amino-6-oxoheptanedioate  (cytosol)
   Genes: WP_079063251.1

8. Succinyldiaminopimelate transaminase, EC 2.6.1.17
   2-Oxoglutarate + N-Succinyl-LL-2,6-diaminoheptanedioate <=> L-Glutamate + N-Succinyl-2-L-amino-6-oxoheptanedioate  (cytosol)
   Genes: WP_055587270.1 or WP_055591036.1

9. Homoserine kinase, EC 2.7.1.39
   ATP + L-Homoserine => ADP + H+ + O-Phospho-L-homoserine  (cytosol)
   Genes: WP_055588185.1

10. Threonine synthase, EC 4.2.3.1
   H2O + O-Phospho-L-homoserine => Phosphate + L-Threonine  (cytosol)
   Genes: WP_055586557.1 or WP_055589844.1

11. Succinyl-diaminopimelate desuccinylase, EC 3.5.1.18
   H2O + N-Succinyl-LL-2,6-diaminoheptanedioate => LL-2,6-Diaminoheptanedioate + Succinate  (cytosol)
   Genes: WP_055587267.1 or WP_055590484.1

12. Diaminopimelate epimerase, EC 5.1.1.7
   LL-2,6-Diaminoheptanedioate <=> Meso-2,6-Diaminoheptanedioate  (cytosol)
   Genes: WP_055585005.1

13. Diaminopimelate decarboxylase, EC 4.1.1.20
   Meso-2,6-Diaminoheptanedioate + H+ => CO2 + L-Lysine  (cytosol)
   Genes: WP_055589842.1 or WP_079062863.1

14. Lysine decarboxylase, EC 4.1.1.18
   H+ + L-Lysine => 1,5-Diaminopentane + CO2  (cytosol)
   Genes: WP_055590120.1

Genes: WP_055589992.1, WP_055589991.1, WP_055588884.1, WP_055589842.1, WP_079062863.1, WP_055585005.1, WP_055589707.1, WP_055589703.1, WP_055589843.1, WP_055588185.1, WP_055590120.1, WP_055587267.1, WP_055590484.1, WP_055587270.1, WP_055591036.1, WP_079063251.1, WP_055586557.1, WP_055589844.1